D-Amino acid metabolism - Mycolicibacterium aichiense
KEGG pathway maic00470
Organism: Mycolicibacterium aichiense (Prokaryotes > Bacteria > Actinomycetota > Mycolicibacterium)
Genes are placed on KEGG's reference pathway by orthology. The organism may not use every step.
Class: Metabolism > Metabolism of other amino acids

Reactions:
- D-Arginine => D-Ornithine. D-Arginine + H2O <=> D-Ornithine + Urea (R02458, EC 3.5.3.10). Catalysed by guanidinobutyrase / D-arginase: speB_4 (MAIC_32130), speB_1 (MAIC_08660).
- L-Alanine <=> D-Alanine (R00401, EC 5.1.1.1). Catalysed by alanine racemase: alr_1 (MAIC_11120), alr_2 (MAIC_37800).
- D-Alanine => D-Alanyl-D-alanine. ATP + 2 D-Alanine <=> ADP + Orthophosphate + D-Alanyl-D-alanine (R01150, EC 6.3.2.4). Catalysed by D-alanine-D-alanine ligase: ddl (MAIC_18090).
- D-Glutamine => D-Glutamate. D-Glutamine + H2O <=> D-Glutamate + Ammonia (R01579, EC 3.5.1.2). Catalysed by phosphoribosylformylglycinamidine synthase subunit PurQ / glutaminase: purQ (MAIC_06960).
- D-Glutamate => UDP-N-acetylmuramoyl-L-alanyl-D-glutamate. ATP + UDP-N-acetylmuramoyl-L-alanine + D-Glutamate <=> ADP + Orthophosphate + UDP-N-acetylmuramoyl-L-alanyl-D-glutamate (R02783, EC 6.3.2.9). Catalysed by UDP-N-acetylmuramoylalanine--D-glutamate ligase: murD (MAIC_33030).
- L-Glutamate <=> D-Glutamate (R00260, EC 5.1.1.3). Catalysed by glutamate racemase: murI (MAIC_39050).
- LL-2,6-Diaminoheptanedioate <=> meso-2,6-Diaminoheptanedioate (R02735, EC 5.1.1.7). Catalysed by diaminopimelate epimerase: dapF (MAIC_20500).
- meso-2,6-Diaminoheptanedioate => L-Lysine. meso-2,6-Diaminoheptanedioate <=> L-Lysine + CO2 (R00451, EC 4.1.1.20). Catalysed by diaminopimelate decarboxylase: lysA_1 (MAIC_23770), lysA_2 (MAIC_39520).
